Urea degradation in Thalassovita taeanensis

Class: Nitrogen metabolism. Proteins placed by automatic annotation (unreviewed entries).

Sub-pathway: CO(2) and NH(3) from urea (urease route)
Step 1 of 1: urease (EC 3.5.1.5). Genes: ureB (SAMN04488092_104223, A0A1H9DNB8), ureC (SAMN04488092_104224, A0A1H9DNI0), ureA (SAMN04488092_104222, A0A1H9DNS3)
  urea + 2 H2O + H(+) = hydrogencarbonate + 2 NH4(+) [RHEA:20557]
